Dimethylallyl diphosphate biosynthesis in Ruegeria atlantica

Class: Isoprenoid biosynthesis. Proteins placed by automatic annotation (unreviewed entries).

Sub-pathway: dimethylallyl diphosphate from (2E)-4-hydroxy-3-methylbutenyl diphosphate
Step 1 of 1: 4-hydroxy-3-methylbut-2-enyl diphosphate reductase (EC 1.17.7.4). Genes: ispH (RUM4293_02142, A0A0P1E5L1)
  dimethylallyl diphosphate + 2 oxidized [2Fe-2S]-[ferredoxin] + H2O = (2E)-4-hydroxy-3-methylbut-2-enyl diphosphate + 2 reduced [2Fe-2S]-[ferredoxin] + 2 H(+) [RHEA:24825]
  isopentenyl diphosphate + 2 oxidized [2Fe-2S]-[ferredoxin] + H2O = (2E)-4-hydroxy-3-methylbut-2-enyl diphosphate + 2 reduced [2Fe-2S]-[ferredoxin] + 2 H(+) [RHEA:24488]

Sub-pathway: dimethylallyl diphosphate from isopentenyl diphosphate
Step 1 of 1: isopentenyl-diphosphate Delta-isomerase (EC 5.3.3.2). Genes: idi (RUM4293_01718, A0A0P1F3V7)
  isopentenyl diphosphate = dimethylallyl diphosphate [RHEA:23284]
